Hormone signaling - Mugil cephalus (flathead mullet)
KEGG pathway mcep04081
Organism: Mugil cephalus (flathead mullet) (Eukaryotes > Animals > Fishes > other Teleostei)
The steps and any description are KEGG's general ones. This genome's genes are matched to them by orthology.
Class: Environmental Information Processing > Signaling molecules and interaction

Interactions and regulation (reference wiring, genes placed by orthology)
  trh activates trhr2 group (trhr2, trhra, trhrb, 125018127 [TRHR]).
  trhr2 group activates gna14a group (gna14a, gnb1b, gnb2, gnb3a, gnb3b, gnb5b, gnb5a, gng3, 124996503 [GNAQ], 125011983 [GNAQ], 125009101 [GNA11], 125023161 [GNA11], 125009516 [GNA15], 125010824 [GNB1], 125009197 [GNB4], 125018971 [GNG4]).
  gna14a group activates plcb1l group (plcb1l, plcb3, plcb2, 124998714 [PLCB], 125018743 [PLCB]).
  Urodilatin activates npr3 and 125016709 [NPR1]/125019399 [NPR1].
  125016709 [NPR1]/125019399 [NPR1] activates 3',5'-Cyclic GMP.
  3',5'-Cyclic GMP activates prkg1b group (prkg1b, prkg3, prkg2, 125019106 [PRKG1], 125018728 [PRKG2]).
  npr3 activates gnai1 group (gnai1, gnai3, gnao1b, gnao1a, gnb1b, gnb2, gnb3a, gnb3b, gnb5b, gnb5a, gng3, 125006416 [GNAI], 125006885 [GNAI], 125014755 [GNAI], 125010824 [GNB1], 125009197 [GNB4], 125018971 [GNG4]).
  gnai1 group inhibits adcy2a group (adcy2a, adcy2b, adcy3a, adcy5, adcy7, adcy8, adcy9a, 125008823 [ADCY1], 125011216 [ADCY1], 124999397 [ADCY3], 125015099 [ADCY6], 125019197 [ADCY6], si:dkey-206f10.1, 125000626 [ADCY8], 124997289 [ADCY9]).
  adcy2a group activates 3',5'-Cyclic AMP.
  3',5'-Cyclic AMP activates prkacaa group (prkacaa, prkacab, prkacba, prkacbb).
  ghrh activates ghrhrl.
  ghrhrl activates gnas group (gnas, gnb1b, gnb2, gnb3a, gnb3b, gnb5b, gnb5a, gng3, 125006078 [GNAS], 125010824 [GNB1], 125009197 [GNB4], 125018971 [GNG4]).
  gnas group activates adcy2a group.
  sst1.1/sst1.2/sst5 activates sstr2a group (sstr2a, sstr3a, sst3b, 124997791 [SSTR1], 125022101 [SSTR2]).
  sstr2a group activates gnai1 group.
  gnrh2/gnrh3 activates gnrhr4 group (gnrhr4, gnrhr1, 125004978 [GNRHR], 125005473 [GNRHR]).
  gnrhr4 group activates gna14a group and gnas group.
  crhb/crha/ucn3l activates crhr1/crhr2/125023015 [CRHR1].
  crhr1/crhr2/125023015 [CRHR1] activates gna14a group, gnai1 group and gnas group.
  nppc group (nppc, nppcl2, nppcl, nppal) activates npr2 group (npr2, 125009554 [NPR2], 125022294 [NPR2], 125022640 [NPR2]) and npr3.
  npr2 group activates 3',5'-Cyclic GMP.
  L-Noradrenaline/L-Adrenaline activates adra1aa group (adra1aa, adra1d, 124996288 [ADRA1A], 125008422 [ADRA1B], 125021496 [ADRA1B]), adra2a group (adra2a, adra2b, adra2c, adra2db, 125018540 [ADRA2A], 124996284 [ADRA2B], 125003972 [ADRA2C], 125005497 [ADRA2C]) and adrb1 group (adrb1, adrb2a, adrb3a, 125021718 [ADRB2]).
  adrb1 group activates gnas group and gnai1 group.
  adra2a group activates gnai1 group.
  adra1aa group activates gna14a group.
  hcrt activates hcrtr2.
  hcrtr2 activates gna14a group and gnas group.
  prlh2 activates prlhr2a group (prlhr2a, prlh2r, 124996315 [PRLHR], si:dkey-202l22.3).
  prlhr2a group activates gna14a group and gnai1 group.
  agt activates agtr1b and agtr2.
  agtr2 activates gnai1 group.
  gnai1 group activates nos1.
  agtr1b activates gna14a group.
  Dopamine activates drd1a group (drd1a, drd1b, 125004308 [DRD1], 125022396 [DRD5]), drd2a group (drd2a, drd2l, drd3, drd4b, 125015014 [DRD4]) and the complex of drd1a/drd1b/125004308 [DRD1] + drd2a/drd2l.
  drd2a group activates gnai1 group.
  drd1a group activates gnas group.
  drd1a/drd1b/125004308 [DRD1] activates gna14a group.
  drd1a/drd1b/125004308 [DRD1] binds drd2a/drd2l.
  pmchl/pmch activates mchr1b/mchr1a/mchr2b.
  mchr1b/mchr1a/mchr2b activates gna14a group and gnai1 group.
  oxt activates oxtra/oxtrb.
  oxtra/oxtrb activates gna14a group.
  avp activates avpr1aa/124999736 [AVPR1A].
  avpr1aa/124999736 [AVPR1A] activates gnas group.
  igf3/igf1/igf2b activates igf1rb/igf1ra.
  igf1rb/igf1ra activates irs4b group (irs4b, irs2b, si:ch73-335l21.1, si:ch211-284e13.4, 125000777 [IRS2]).
  irs4b group activates pik3cb group (pik3cb, pik3cd, pik3r1, pik3r3b, pik3r2, 125009384 [PIK3CA_B_D], 125010793 [PIK3CA_B_D], 125009744 [PIK3R1_2_3], 125011199 [PIK3R1_2_3], 125012779 [PIK3R1_2_3]).
  insb/ins activates insrb/insra.
  insrb/insra activates irs4b group.
  gcgb/125000891 [GCG] activates gcgra/gcgrb/125023043 [GCGR].
  gcgra/gcgrb/125023043 [GCGR] activates gnas group and gna14a group.
  pdyn/125010764 [PENK] activates oprd1b group (oprd1b, oprd1a, oprk1, oprm1, oprl1, 125024419 [OPRK1]).
  oprd1b group activates gna14a group and gnai1 group.
  cga activates tshr/124997009 [TSHR].
  tshr/124997009 [TSHR] activates gnas group and gna14a group.
  gh1/smtla activates ghrb/ghra/125000657 [GHR].
  ghrb/ghra/125000657 [GHR] activates jak2a/jak2b.
  jak2a/jak2b activates stat5a/125022426 [STAT5B].
  beta-Endorphin activates oprd1b group.
  125000222 [IAPP] activates calcr group (calcr, ramp1, ramp2, 125000599 [RAMP1], 125022073 [RAMP1], 124995965 [RAMP3]).
  calcr group activates gnas group.
  epoa activates epor.
  epor activates jak2a/jak2b.
  ghrl activates ghsra.
  ghsra activates gnas group and gna14a group.
  cga activates fshr.
  fshr activates gnas group.
  3',5'-Cyclic AMP activates rapgef3/rapgef4a/125011243 [RAPGEF4].
  lhb/cga/125018423 [LHB] activates lhcgr/125018838 [LHCGR].
  lhcgr/125018838 [LHCGR] activates gnas group and gna14a group.
  alpha-Melanotropin/beta-Melanotropin/gamma-Melanotropin activates mc1r/mc2r/mc4r.
  mc1r/mc2r/mc4r activates gnas group, gnai1 group and gna14a group.
  Corticotropin activates mc1r/mc2r/mc4r.
  125006887 [GUCA2] activates gucy2ca/gucy2cb.
  gucy2ca/gucy2cb activates 3',5'-Cyclic GMP.
  gip activates gipr.
  gipr activates gnas group.
  cckbra/cckbrb/cckar activates gna14a group and gna12a group (gna12a, gna13b, gnb1b, gnb2, gnb3a, gnb3b, gnb5b, gnb5a, gng3, 125010824 [GNB1], 125009197 [GNB4], 125018971 [GNG4]).
  gna12a group activates rhoab group (rhoab, rhoca, 125006645 [RHOA], 125011903 [RHOA], 125011912 [RHOA]).
  prl/prl2/125015138 [PRL] activates prlra.
  prlra activates jak2a/jak2b.
  jak2a/jak2b activates stat3/stat5a/125022426 [STAT5B].
  Triiodothyronine activates thrab/thrb/124997410 [THRA].
  calca/125014358 [CALC] activates calcr.
  calcr activates gnas group, gnai1 group and gna14a group.
  Triiodothyronine activates itgav/itgb3a/125022881 [ITGB3].
  itgav/itgb3a/125022881 [ITGB3] activates plcb1l group and src/125006668 [SRC].
  Thyroxine activates itgav/itgb3a/125022881 [ITGB3].
  Calcitonin gene-related peptide 1/Calcitonin gene-related peptide 2 activates calcr.
  Estradiol-17beta activates esr1/esr2b and gper1/125022246 [GPER1].
  gper1/125022246 [GPER1] activates gnas group.
  esr1/esr2b activates src/125006668 [SRC].
  src/125006668 [SRC] activates pik3cb group.
  smad1/smad5/smad9 activates smad4a/125012591 [SMAD4]/125015992 [SMAD4].
  pthlha/pth4/125015108 [PTHLH] activates pth1r/pth3r.
  pth1r/pth3r activates gna14a group and gnas group.
  125000360 [LEP] activates lepr.
  lepr activates jak2a/jak2b.
  thpo activates mpl.
  mpl activates jak2a/jak2b.
  adipor1a/125000411 [ADIPOR] activates appl1.
  appl1 activates stk11.

Genes
  125009384: phosphatidylinositol-4,5-bisphosphate 3-kinase catalytic subunit alpha/beta/delta [K00922; EC 2.7.1.153]
  125010793: phosphatidylinositol-4,5-bisphosphate 3-kinase catalytic subunit alpha/beta/delta [K00922; EC 2.7.1.153]
  pik3cb (125013336): phosphatidylinositol 4,5-bisphosphate 3-kinase catalytic subunit beta isoform isoform X1 [K00922; EC 2.7.1.153]
  pik3cd (125024403): phosphatidylinositol 4,5-bisphosphate 3-kinase catalytic subunit delta isoform isoform X1 [K00922; EC 2.7.1.153]
  dio1 (125009014): type I thyroxine 5'-deiodinase [K01562; EC 1.21.99.4]
  pik3r1 (124996387): phosphatidylinositol 3-kinase regulatory subunit alpha [K02649]
  pik3r3b (125009281): phosphoinositide-3-kinase, regulatory subunit 3b (gamma) [K02649]
  125009744: phosphoinositide-3-kinase regulatory subunit alpha/beta/delta [K02649]
  pik3r2 (125010445): phosphatidylinositol 3-kinase regulatory subunit beta isoform X1 [K02649]
  125011199: phosphoinositide-3-kinase regulatory subunit alpha/beta/delta [K02649]
  125012779: phosphoinositide-3-kinase regulatory subunit alpha/beta/delta [K02649]
  124996288: alpha-1A adrenergic receptor-like [K04135]
  adra1aa (125011748): adrenoceptor alpha 1Aa [K04135]
  125008422: alpha-1A adrenergic receptor-like [K04136]
  125021496: alpha-1A adrenergic receptor-like [K04136]
  adra1d (125000228): alpha-1D adrenergic receptor [K04137]
  adra2a (125000851): adrenergic receptor alpha-2A [K04138]
  125018540: adrenergic receptor alpha-2A [K04138]
  124996284: adrenergic receptor alpha-2B [K04139]
  adra2b (125011975): adrenergic receptor alpha-2B [K04139]
  adra2c (125000060): adrenergic receptor alpha-2C [K04140]
  125003972: adrenergic receptor alpha-2C [K04140]
  125005497: adrenergic receptor alpha-2C [K04140]
  adra2db (125008706): adrenergic receptor alpha-2C [K04140]
  adrb1 (125022000): adrenergic receptor beta-1 [K04141]
  adrb2a (125008651): adrenergic receptor beta-2 [K04142]
  125021718: adrenergic receptor beta-2 [K04142]
  adrb3a (125012851): adrenergic receptor beta-3 [K04143]
  125004308: dopamine receptor D1 [K04144]
  drd1a (125007689): dopamine receptor D1 [K04144]
  drd1b (125021855): dopamine receptor D1 [K04144]
  drd2a (125014134): dopamine receptor D2 [K04145]
  drd2l (125015828): dopamine receptor D2 [K04145]
  drd3 (125024391): dopamine receptor D3 [K04146]
  drd4b (125005005): dopamine receptor D4 [K04147]
  125015014: dopamine receptor D4 [K04147]
  agtr1b (124995725): type-1 angiotensin II receptor A [K04166]
  agtr2 (125008695): angiotensin II receptor type 2 [K04167]
  cckbra (125000792): cholecystokinin A receptor [K04194]
  cckbrb (125017247): cholecystokinin A receptor [K04194]
  cckar (125022536): cholecystokinin A receptor [K04194]
  mc1r (125004966): melanocortin 1 receptor [K04199]
  mc2r (125016670): melanocortin 2 receptor [K04200]
  mc4r (125024417): melanocortin 4 receptor [K04202]
  oprd1b (125015768): delta-type opioid receptor [K04213]
  oprd1a (125020622): delta-type opioid receptor [K04213]
  oprk1 (125010695): kappa-type opioid receptor [K04214]
  125024419: kappa-type opioid receptor [K04214]
  oprm1 (125019319): mu-type opioid receptor [K04215]
  oprl1 (125019382): nociceptin receptor [K04216]
  124997791: somatostatin receptor type 1-like [K04217]
  125022101: somatostatin receptor 2 [K04218]
  sstr2a (125022873): somatostatin receptor 2 [K04218]
  sstr3a (124997296): somatostatin receptor 3 [K04219]
  sst3b (125003858): somatostatin receptor 3 [K04219]
  124999736: arg8-vasotocin receptor-like [K04226]
  avpr1aa (125015548): arginine vasopressin receptor 1Aa [K04226]
  oxtra (125006793): oxytocin receptor [K04229]
  oxtrb (125007178): oxytocin receptor [K04229]
  hcrtr2 (125019260): hypocretin (orexin) receptor 2 [K04239]
  gper1 (124997776): G-protein coupled estrogen receptor 1 [K04246]
  125022246: G-protein coupled estrogen receptor 1 [K04246]
  fshr (125021929): follicle stimulating hormone receptor [K04247]
  125018838: lutropin-choriogonadotropic hormone receptor [K04248]
  lhcgr (125019069): lutropin-choriogonadotropic hormone receptor [K04248]
  124997009: thyrotropin receptor [K04249]
  tshr (124998990): thyrotropin receptor [K04249]
  125004978: gonadotropin-releasing hormone receptor [K04280]
  125005473: gonadotropin-releasing hormone receptor [K04280]
  gnrhr4 (125014396): gonadotropin-releasing hormone receptor [K04280]
  gnrhr1 (125015805): gonadotropin-releasing hormone receptor [K04280]
  trhr2 (125014394): thyrotropin-releasing hormone receptor [K04282]
  trhra (125015756): thyrotropin-releasing hormone receptor [K04282]
  125018127: thyrotropin-releasing hormone receptor [K04282]
  trhrb (125019509): thyrotropin-releasing hormone receptor [K04282]
  ghsra (125023679): growth hormone secretagogue receptor [K04284]
  124996315: prolactin releasing hormone receptor [K04314]
  prlhr2a (125011618): prolactin releasing hormone receptor [K04314]
  si:dkey-202l22.3 (125013939): prolactin releasing hormone receptor [K04314]
  prlh2r (125023949): prolactin releasing hormone receptor [K04314]
  mchr1b (124997826): melanin-concentrating hormone receptor 1 [K04320]
  mchr1a (125004476): melanin-concentrating hormone receptor 1 [K04320]
  prkacaa (124997569): protein kinase, cAMP-dependent, catalytic, alpha, genome duplicate a isoform X1 [K04345; EC 2.7.11.11]
  prkacab (125003436): cAMP-dependent protein kinase catalytic subunit alpha [K04345; EC 2.7.11.11]
  prkacba (125008931): protein kinase, cAMP-dependent, catalytic, beta a isoform X1 [K04345; EC 2.7.11.11]
  prkacbb (125010535): protein kinase, cAMP-dependent, catalytic, beta b isoform X1 [K04345; EC 2.7.11.11]
  gna12a (125004095): guanine nucleotide-binding protein subunit alpha-12a [K04346]
  125011243: Rap guanine nucleotide exchange factor 4 [K04351]
  rapgef4a (125017392): Rap guanine nucleotide exchange factor 4 [K04351]
  jak2a (124996397): Janus kinase 2 [K04447; EC 2.7.10.2]
  jak2b (125012854): Janus kinase 2 [K04447; EC 2.7.10.2]
  smad4a (124996415): mothers against decapentaplegic homolog 4a isoform X1 [K04501]
  125012591: mothers against decapentaplegic homolog 4 [K04501]
  125015992: mothers against decapentaplegic homolog 4 [K04501]
  rhoab (125005026): rho-related GTP-binding protein RhoA-B [K04513]
  125006645: transforming protein RhoA [K04513]
  rhoca (125007385): ras homolog family member Ca isoform X1 [K04513]
  125011903: rho-related GTP-binding protein RhoA-D [K04513]
  125011912: rho-related GTP-binding protein RhoA-C-like [K04513]
  insb (125008716): preproinsulin B [K04526]
  ins (125021226): insulin [K04526]
  insrb (125009551): insulin receptor B [K04527; EC 2.7.10.1]
  insra (125010721): insulin receptor A [K04527; EC 2.7.10.1]
  gnao1b (125005072): guanine nucleotide binding protein (G protein), alpha activating activity polypeptide O, B [K04534]
  gnao1a (125014889): guanine nucleotide binding protein (G protein), alpha activating activity polypeptide O, a isoform X1 [K04534]
  gnb1b (125006554): guanine nucleotide binding protein (G protein), beta polypeptide 1b [K04536]
  125010824: guanine nucleotide-binding protein G(I)/G(S)/G(T) subunit beta-1 [K04536]
  gnb2 (125021209): guanine nucleotide-binding protein G(I)/G(S)/G(T) subunit beta-2 [K04537]
  125009197: guanine nucleotide-binding protein subunit beta-4 isoform X1 [K04538]
  gnb5b (125004906): guanine nucleotide-binding protein subunit beta-5b [K04539]
  gnb5a (125014733): guanine nucleotide-binding protein subunit beta-5a [K04539]
  gng3 (125020896): guanine nucleotide-binding protein G(I)/G(S)/G(O) subunit gamma-3 [K04540]
  125018971: guanine nucleotide-binding protein G(I)/G(S)/G(O) subunit gamma-4 [K04541]
  calcr (125020458): calcitonin receptor [K04576]
  crhr1 (124998300): corticotropin releasing hormone receptor 1 [K04578]
  125023015: corticotropin releasing hormone receptor 1 [K04578]
  crhr2 (125010122): corticotropin releasing hormone receptor 2 [K04579]
  gipr (125013327): gastric inhibitory polypeptide receptor [K04580]
  gcgra (124997228): glucagon receptor [K04583]
  gcgrb (125000175): glucagon receptor [K04583]
  125023043: glucagon receptor [K04583]
  ghrhrl (125009473): growth hormone releasing hormone receptor [K04584]
  pth1r (125011324): parathyroid hormone receptor 1 [K04585]
  pth3r (125022787): parathyroid hormone receptor 1 [K04585]
  gnai1 (124999914): guanine nucleotide-binding protein G(I) subunit alpha-1 [K04630]
  gnai3 (125005482): guanine nucleotide-binding protein G(I) subunit alpha [K04630]
  125006416: guanine nucleotide-binding protein G(I) subunit alpha-2 [K04630]
  125006885: guanine nucleotide-binding protein G(I) subunit alpha-2 [K04630]
  125014755: guanine nucleotide-binding protein G(I) subunit alpha-1 [K04630]
  125006078: guanine nucleotide-binding protein G(s) subunit alpha-like isoform X1 [K04632]
  gnas (125013268): guanine nucleotide-binding protein G(s) subunit alpha [K04632]
  124996503: guanine nucleotide-binding protein G(q) subunit alpha-like isoform X1 [K04634]
  125011983: guanine nucleotide-binding protein G(q) subunit alpha [K04634]
  125009101: guanine nucleotide-binding protein G(q) subunit alpha isoform X1 [K04635]
  125023161: guanine nucleotide-binding protein subunit alpha-11-like isoform X1 [K04635]
  gna14a (125011808): guanine nucleotide-binding protein subunit alpha-14 [K04636]
  125009516: guanine nucleotide-binding protein subunit alpha-15 [K04637]
  gna13b (124998048): guanine nucleotide-binding protein subunit alpha-13b [K04639]
  amh (125009918): anti-mullerian hormone [K04665]
  125018505: bone morphogenetic protein receptor type-1A [K04673; EC 2.7.11.30]
  125017684: activin receptor type-1 [K04675; EC 2.7.11.30]
  acvr1l (125023611): activin receptor type-1 [K04675; EC 2.7.11.30]
  smad1 (125004603): mothers against decapentaplegic homolog 1 [K04676]
  stat3 (124997983): signal transducer and activator of transcription 3 isoform X1 [K04692]
  mchr2b (125007641): melanin-concentrating hormone receptor 2 [K05054]
  lepr (125009632): leptin receptor [K05062]
  epor (124997368): erythropoietin receptor [K05079]
  ghrb (124996920): growth hormone receptor [K05080]
  125000657: growth hormone receptor [K05080]
  ghra (125012913): growth hormone receptor [K05080]
  prlra (124996589): prolactin receptor [K05081]
  mpl (125009921): thrombopoietin receptor [K05082]
  igf1rb (125005277): insulin-like growth factor 1b receptor [K05087; EC 2.7.10.1]
  igf1ra (125014422): insulin-like growth factor 1a receptor [K05087; EC 2.7.10.1]
  pmchl (124996756): pro-melanin-concentrating hormone [K05229]
  pmch (125000318): pro-melanin-concentrating hormone [K05229]
  sst1.1 (125013633): somatostatin [K05237]
  sst1.2 (125013641): somatostatin [K05237]
  sst5 (125015232): somatostatin [K05237]
  avp (125011604): vasopressin-neurophysin 2-copeptin [K05242]
  oxt (125011603): oxytocin-neurophysin 1 [K05243]
  hcrt (124998095): hypocretin (orexin) neuropeptide [K05246]
  gnrh2 (125006868): gonadotropin-releasing hormone [K05252]
  gnrh3 (125018947): gonadotropin-releasing hormone [K05252]
  trh (125007003): thyrotropin-releasing hormone [K05253]
  ghrl (125006293): ghrelin [K05254]
  crhb (124995877): corticotropin-releasing hormone [K05256]
  crha (125010381): corticotropin-releasing hormone [K05256]
  ucn3l (125000129): urocortin 2/3 [K05257]
  gip (125022582): gastric inhibitory polypeptide [K05258]
  125000891: glucagon [K05259]
  gcgb (125018156): glucagon [K05259]
  ghrh (125007076): growth hormone-releasing hormone [K05260]
  125018899: vasoactive intestinal peptide [K05264]
  124998023: motilin receptor [K05266]
  mlnr (125013656): motilin receptor [K05266]
  prlh2 (124995783): prolactin-releasing peptide [K05269]
  125000360: leptin [K05424]
  epoa (125017375): erythropoietin [K05437]
  gh1 (124997264): growth hormone [K05438]
  smtla (125013566): growth hormone [K05438]
  prl (124998163): prolactin [K05439]
  prl2 (125000262): prolactin [K05439]
  125015138: prolactin [K05439]
  igf3 (124998181): insulin-like growth factor 3 [K05459]
  igf1 (125000330): insulin-like growth factor I isoform X1 [K05459]
  124997410: thyroid hormone receptor alpha isoform X1 [K05547]
  thrab (125023018): thyroid hormone receptor alpha-B isoform X1 [K05547]
  125006668: tyrosine-protein kinase Src [K05704; EC 2.7.10.2]
  src (125013288): proto-oncogene tyrosine-protein kinase Src isoform X1 [K05704; EC 2.7.10.2]
  125022396: D(5)-like dopamine receptor [K05840]
  124998714: phosphatidylinositol phospholipase C, beta [K05858; EC 3.1.4.11]
  plcb1l (124999051): phosphatidylinositol phospholipase C, beta [K05858; EC 3.1.4.11]
  plcb3 (125008027): 1-phosphatidylinositol 4,5-bisphosphate phosphodiesterase beta-3 [K05858; EC 3.1.4.11]
  125018743: phosphatidylinositol phospholipase C, beta [K05858; EC 3.1.4.11]
  plcb2 (125023608): 1-phosphatidylinositol 4,5-bisphosphate phosphodiesterase beta-2 [K05858; EC 3.1.4.11]
  itgav (125017427): integrin alpha-V [K06487]
  itgb3a (124997320): integrin beta-3a [K06493]
  125022881: integrin beta-3-like [K06493]
  thpo (125010437): thrombopoietin [K06854]
  125000777: insulin receptor substrate 2 [K07187]
  irs4b (125010560): insulin receptor substrate 2 [K07187]
  irs2b (125017532): insulin receptor substrate 2 [K07187]
  125000411: adiponectin receptor [K07297]
  adipor1a (125006621): adiponectin receptor [K07297]
  stk11 (125010363): serine/threonine-protein kinase STK11 [K07298; EC 2.7.11.1]
  125019106: cGMP-dependent protein kinase 1 isoform X1 [K07376; EC 2.7.11.12]
  prkg1b (125022389): cGMP-dependent protein kinase 1 [K07376; EC 2.7.11.12]
  gnb3a (125016963): guanine nucleotide-binding protein G(I)/G(S)/G(T) subunit beta-3a [K07825]
  gnb3b (125020456): guanine nucleotide-binding protein G(I)/G(S)/G(T) subunit beta-3b [K07825]
  rapgef3 (125005434): Rap guanine nucleotide exchange factor 3 [K08014]
  125000222: islet amyloid polypeptide [K08039]
  125008823: adenylate cyclase 1 [K08041; EC 4.6.1.1]
  125011216: adenylate cyclase 1 [K08041; EC 4.6.1.1]
  adcy2a (125016395): adenylate cyclase type 2 isoform X1 [K08042; EC 4.6.1.1]
  adcy2b (125020520): adenylate cyclase type 2b isoform X1 [K08042; EC 4.6.1.1]
  124999397: adenylate cyclase 3 [K08043; EC 4.6.1.1]
  adcy3a (125017029): adenylate cyclase type 3 [K08043; EC 4.6.1.1]
  adcy5 (125017693): adenylate cyclase type 5 isoform X1 [K08045; EC 4.6.1.1]
  125015099: adenylate cyclase 6 [K08046; EC 4.6.1.1]
  125019197: adenylate cyclase 6 [K08046; EC 4.6.1.1]
  adcy7 (125005160): adenylate cyclase type 7 isoform X1 [K08047; EC 4.6.1.1]
  si:dkey-206f10.1 (124999026): adenylate cyclase 8 [K08048; EC 4.6.1.1]
  125000626: adenylate cyclase 8 [K08048; EC 4.6.1.1]
  adcy8 (125010885): adenylate cyclase type 8 isoform X1 [K08048; EC 4.6.1.1]
  124997289: adenylate cyclase 9 [K08049; EC 4.6.1.1]
  adcy9a (125004196): adenylate cyclase type 9 isoform X1 [K08049; EC 4.6.1.1]
  slc16a10 (124999183): monocarboxylate transporter 10 [K08187]
  slc16a2 (125008310): monocarboxylate transporter 8 [K08231]
  thrb (125019625): thyroid hormone receptor beta isoform X1 [K08362]
  125000599: receptor activity-modifying protein 1-like [K08447]
  ramp1 (125017172): receptor activity-modifying protein 1 isoform X1 [K08447]
  125022073: receptor activity-modifying protein 1-like [K08447]
  ramp2 (124998235): receptor activity-modifying protein 2 isoform X1 [K08448]
  124995965: receptor activity-modifying protein 3-like [K08449]
  125018423: lutropin subunit beta [K08521]
  lhb (125019096): lutropin subunit beta [K08521]
  cga (125023790): glycoprotein hormones alpha chain [K08522]
  esr1 (124998943): estrogen receptor isoform X1 [K08550]
  esr2b (125023591): estrogen receptor 2b isoform X1 [K08551]
  appl1 (125007192): DCC-interacting protein 13 alpha [K08733]
  125000072: solute carrier organic anion transporter family member 1C1-like isoform X1 [K08747]
  125000073: solute carrier organic anion transporter family member 1C1-like [K08747]
  125013235: solute carrier organic anion transporter family member 1C1-like [K08747]
  125015494: solute carrier organic anion transporter family member 1C1-like isoform X1 [K08747]
  agt (125018573): angiotensinogen [K09821]
  stat5a (124997980): signal transducer and activator of transcription 5A [K11224]
  125022426: signal transducer and activator of transcription 5B-like [K11224]
  gucy2ca (124997243): guanylyl cyclase C [K12320; EC 4.6.1.2]
  gucy2cb (125022262): guanylyl cyclase C isoform X1 [K12320; EC 4.6.1.2]
  125016709: atrial natriuretic peptide receptor 1 [K12323; EC 4.6.1.2]
  125019399: atrial natriuretic peptide receptor 1 [K12323; EC 4.6.1.2]
  npr2 (124996591): atrial natriuretic peptide receptor 2 [K12324; EC 4.6.1.2]
  125009554: atrial natriuretic peptide receptor 2 [K12324; EC 4.6.1.2]
  125022294: atrial natriuretic peptide receptor 2 [K12324; EC 4.6.1.2]
  125022640: atrial natriuretic peptide receptor 2 [K12324; EC 4.6.1.2]
  npr3 (125012599): atrial natriuretic peptide clearance receptor [K12325]
  calca (125005548): calcitonin/calcitonin-related polypeptide, alpha [K12332]
  125014358: calcitonin-1-like isoform X1 [K12332]
  nppc (125008922): C-type natriuretic peptide [K12336]
  nppcl2 (125010237): C-type natriuretic peptide 2 [K12336]
  nppcl (125016238): C-type natriuretic peptide-like [K12336]
  nppal (125018739): natriuretic peptide A-like [K12336]
  nos1 (125012597): nitric oxide synthase, brain isoform X1 [K13240; EC 1.14.13.39]
  bmpr1bb (124996523): bone morphogenetic protein receptor type-1B [K13578; EC 2.7.11.30]
  bmpr1ba (125012654): bone morphogenetic protein receptor type-1B [K13578; EC 2.7.11.30]
  igf2b (125014890): insulin-like growth factor 2b [K13769]
  si:ch211-254p10.2 (125016479): solute carrier family 40 member 1 [K14685]
  slc40a1 (125017725): solute carrier family 40 member 1 [K14685]
  hephl1b (125020680): ferroxidase HEPHL1 [K14735; EC 1.16.3.1]
  pdyn (125017922): proenkephalin-B [K15840]
  si:ch73-335l21.1 (125013716): insulin receptor substrate 1 [K16172]
  si:ch211-284e13.4 (125021007): insulin receptor substrate 1 [K16172]
  smad5 (125008154): mothers against decapentaplegic homolog 5 [K16790]
  smad9 (125021381): mothers against decapentaplegic homolog 9 [K16791]
  dio2 (125023122): type II thyroxine 5'-deiodinase [K17904; EC 1.21.99.4]
  125010764: proenkephalin-A-like [K18832]
  prkg3 (124999409): cGMP-dependent protein kinase 2 [K19477; EC 2.7.11.12]
  prkg2 (125012623): cGMP-dependent protein kinase 2 [K19477; EC 2.7.11.12]
  125018728: cGMP-dependent protein kinase 2 [K19477; EC 2.7.11.12]
  pthlha (125000138): parathyroid hormone-related hormone [K22608]
  pth4 (125006985): parathyroid hormone-related hormone [K22608]
  125015108: parathyroid hormone-related hormone [K22608]
  125006887: guanylin-like [K25556]
